Aromatic Compounds Degradation, B Ketoadipate pathway in Zavarzinella formosa DSM 19928
Subsystem of EMBL GEMs Zavarzinella formosa DSM 19928, a genome-scale metabolic model of Zavarzinella formosa DSM 19928. It holds 5 reactions and 4 genes.
The model file names no subsystems; reactions are grouped by the subsystem or pathway that their identifiers have in BiGG, VMH, KEGG or MetaCyc, so a group may be only a fragment of its pathway.

1. Catechol 1,2-dioxygenase;, EC 1.13.11.1
   O2 + Catechol => 2 H+ + Cis,cis-Muconate  (cytosol)

2. Muconate cycloisomerase, EC 5.5.1.1
   H+ + Cis,cis-Muconate <=> Mucolactone  (cytosol)
   Genes: WP_020470793.1 or WP_020475191.1

3. Mucolactone isomerase, EC 5.3.3.4
   Mucolactone <=> 5-Oxo-4,5-dihydrofuran-2-acetate  (cytosol)

4. 3-oxoadipate enol-lactone hydrolase, EC 3.1.1.24
   H2O + 5-Oxo-4,5-dihydrofuran-2-acetate => H+ + 3-Oxoadipate  (cytosol)
   Genes: WP_020475576.1 or WP_084760701.1

5. 3-oxoadipate CoA-transferase, EC 2.8.3.6
   Succinyl-CoA + 3-Oxoadipate => 3-Oxoadipyl-CoA + Succinate  (cytosol)